CRISPR-Cas system in Pseudanabaena PCC 7367

Genome GCF_000317065.1 (Cyanobacteriota); 12 of 46 orthologous groups present.

- Cas3, CRISPR-Cas type I system-associated endonuclease/helicase Cas3 (COG1203): PSE7367_RS08660 (WP_015164988.1, 740 aa)
- Csm3, CRISPR-Cas system type III CSM-effector complex subunit Csm3, RAMP superfamily Cas7 group (COG1337): PSE7367_RS02120 (WP_015163716.1, 348 aa), PSE7367_RS02130 (WP_015163718.1, 337 aa), PSE7367_RS02135 (WP_015163719.1, 305 aa), PSE7367_RS02150 (WP_015163722.1, 233 aa)
- Cas2, CRISPR/Cas system-associated endoribonuclease Cas2 (COG1343): PSE7367_RS08690 (WP_015164994.1, 97 aa)
- Cas10, CRISPR/Cas system-associated protein Cas10, large subunit of type III CRISPR-Cas systems, contains HD superfamily nuclease domain (COG1353): PSE7367_RS02155 (WP_015163723.1, 800 aa)
- Cas4, CRISPR/Cas system-associated exonuclease Cas4, RecB family (COG1468): PSE7367_RS08680 (WP_015164992.1, 210 aa)
- Cas1, CRISPR-Cas system-associated integrase Cas1 (COG1518): PSE7367_RS08685 (WP_015164993.1, 343 aa)
- Cas5, CRISPR/Cas system-associated protein Cas5, RAMP superfamily (COG1688): PSE7367_RS08665 (WP_015164989.1, 228 aa)
- Csa3, CRISPR-associated protein Csa3, CARF domain (COG3415): PSE7367_RS08700 (WP_041698387.1, 121 aa), PSE7367_RS10045 (WP_083883781.1, 154 aa), PSE7367_RS18420 (WP_015146072.1, 120 aa), PSE7367_RS21455 (WP_015163675.1, 143 aa), PSE7367_RS21805 (WP_156800460.1, 377 aa)
- Cas7, CRISPR-Cas system type I effector complex subunit Cas7,  RAMP superfamily (COG3649): PSE7367_RS08675 (WP_015164991.1, 389 aa)
- Cas6a, CRISPR/Cas system endoribonuclease Cas6, RAMP superfamily (COG5551): PSE7367_RS02110 (WP_015163714.1, 368 aa)
- Cas8c, CRISPR-Cas system type I-C effector complex large subunit Cas8c (COG5941): PSE7367_RS08670 (WP_015164990.1, 570 aa)
- Csx10gr5, CRISPR-Cas system type II-D effector complex subunit Csx10, RAMP superfamily Cas5 group (COG5950): PSE7367_RS02145 (WP_015163721.1, 437 aa)
Not found in this genome: Csm5 (COG1332), Cmr4 (COG1336), Cmr1 (COG1367), Csm2 (COG1421), Csx1 (COG1517), Csm4 (COG1567), Cas6 (COG1583), Cmr6 (COG1604), Cmr3 (COG1769), Cas7 (COG1857), Cas3 (COG2254), Cmr5 (COG3337), Cas9 (COG3513), Csm6 (COG4006), Cas4 (COG4343), Cas10d (COG5930), Cas12a (COG5931), Cas3f (COG5932), Cas5f (COG5933), Cas6e (COG5934), Cas6f (COG5935), Cas7f (COG5936), Cas8a4 (COG5937), Cas8b1 (COG5938), Cas8b2 (COG5939), Cas8b3 (COG5940), Cas8e (COG5942), Cas8f (COG5943), Cas8g1 (COG5944), Csb1gr7 (COG5945), Csb5gr5 (COG5946), Csc1gr5 (COG5947), Csc2gr7 (COG5948), Cse2gr11 (COG5949)
